Fatty acid activation in Streptomyces scabrisporus DSM 41855
Subsystem of EMBL GEMs Streptomyces scabrisporus DSM 41855, a genome-scale metabolic model of Streptomyces scabrisporus DSM 41855. It holds 4 reactions and 7 genes.
The model file names no subsystems; reactions are grouped by the subsystem or pathway that their identifiers have in BiGG, VMH, KEGG or MetaCyc, so a group may be only a fragment of its pathway.

- ATP + CoA + Hexadecanoate (n-C16:0) → AMP + Palmitoyl-CoA (n-C16:0CoA) + Diphosphate in the cytosol. Fatty acid  CoA ligase  hexadecanoate (EC 6.2.1.3), encoded by WP_020550399.1 or WP_020551836.1 or WP_020551892.1 or WP_020552123.1 or WP_020553613.1 or WP_020553841.1 or WP_052173802.1.
- ATP + CoA + Hexadecenoate (n-C16:1) → AMP + Hexadecenoyl-CoA (n-C16:1CoA) + Diphosphate in the cytosol. Fatty acid  CoA ligase  hexadecenoate, encoded by WP_020551892.1 or WP_020552123.1 or WP_020553613.1 or WP_020553841.1.
- ATP + CoA + Octadecenoate (n-C18:1) → AMP + Octadecenoyl-CoA (n-C18:1CoA) + Diphosphate in the cytosol. Fatty acid  CoA ligase  octadecenoate, encoded by WP_020551892.1 or WP_020552123.1 or WP_020553613.1 or WP_020553841.1.
- ATP + CoA + Octanoate (n-C8:0) → AMP + Octanoyl-CoA (n-C8:0CoA) + Diphosphate in the cytosol. Fatty-acid--CoA ligase (octanoate) (EC 6.2.1.3), encoded by WP_020551836.1.

Genes: WP_020550399.1, WP_020551836.1, WP_020551892.1, WP_020552123.1, WP_020553613.1, WP_020553841.1, WP_052173802.1